Organism: Daucus carota
Source: MapMan bin assignment (PLAZA 5.0)

Genes assigned to this bin (4):
DCAR_007304, DCAR_020586, DCAR_025027, DCAR_030228

MapMan bin: Protein homeostasis > protein quality control > Hsp60 chaperone system > Hsp60-co-chaperone (Hsp10)
Identifier: 19.1.7.3
Parent bin: Protein homeostasis > protein quality control > Hsp60 chaperone system
